Polypeptide chain elongation in Marinomonas aquimarina

Class: Protein biosynthesis. Proteins placed by automatic annotation (unreviewed entries).

Other members. Genes: efp (MAQ5080_01043, A0A1A8T7I4)
